guanosine ribonucleotides de novo biosynthesis

Organism: Brassica oleracea var. capitata
Source: Boleracea_capitataCyc enzyme list, placed on PMN pathways by enzyme name (computationally predicted pathway/genome database)

Reaction steps:
1. IMP + H2O + NAD+ <=> XMP + NADH + H+ (EC 1.1.1.205; IMP-DEHYDROG-RXN)
   enzyme: inosine 5'-monophosphate dehydrogenase, encoded by Bol038212, Bol038541
2. XMP + H2O + L-glutamine + ATP => 2 H+ + L-glutamate + GMP + diphosphate + AMP (EC 6.3.5.2; GMP-SYN-GLUT-RXN)
   no enzyme is linked to this step in the database
3. ATP + GMP <=> ADP + GDP (EC 2.7.4.8; GUANYL-KIN-RXN)
   enzyme: guanylate kinase, encoded by Bol011047, Bol045505, Bol007593
4. ATP + GDP => ADP + GTP (EC 2.7.4.6; GDPKIN-RXN)
   no enzyme is linked to this step in the database

Genes (5): Bol038212, Bol038541, Bol011047, Bol045505, Bol007593

Identifier: PWY-7221
Pathway class: Purine Riboucleotide De Novo Biosynthesis
Part of: superpathway of purine nucleotides de novo biosynthesis I; superpathway of guanosine nucleotides de novo biosynthesis I
Linked pathways: IMP -> Inosine-5'-phosphate Biosynthesis; GDP -> guanosine deoxyribonucleotides de novo biosynthesis I; GTP -> guanosine deoxyribonucleotides de novo biosynthesis II
Evidence in the reference record: experimental

Summary (from the reference record of this pathway):
The first purine nucleotide that is synthesized de novo is IMP. IMP is converted to XMP by the enzyme inosine 5'-monophosphate dehydrogenase, and the latter is converted to the first guanosine nucleotide, GMP, by the action of GMP synthetase, an enzyme that can use either glutamine or ammonia as substrate. GMP is phosphorylated to GDP and subsequently to GTP by the enzymes guanylate kinase and nucleoside diphosphate kinase, respectively. In bacterial systems genetic studies indicate that the majority of de novo purine biosynthetic genes are unlinked but may act as a single unit of regulation controlled by the `purR' repressor protein [PMID 2404765].
